MapMan bin: Cytoskeleton organisation > microfilament network > actin organisation > regulatory protein (WALLIN)
Species: Chenopodium quinoa
Database: MapMan bin assignment (MapMan store resource 546)
Identifier: 20.2.3.3
Parent bin: Cytoskeleton organisation > microfilament network > actin organisation

Genes assigned to this bin (2):
- aur62037671-ra
- aur62034500-ra
